Taurine and hypotaurine metabolism - Oryza sativa japonica (Japanese rice)
KEGG pathway osa00430
Organism: Oryza sativa japonica (Japanese rice) (Eukaryotes > Plants > Monocots > Grass family)
The steps and any description are KEGG's general ones. This genome's genes are matched to them by orthology.
Class: Metabolism > Metabolism of other amino acids

[Reactions]
  L-Cysteate => Taurine. L-Cysteate <=> Taurine + CO2 (R01682, EC 4.1.1.15). Catalysed by glutamate decarboxylase: 4332184, 4333932, 4335973, 4335977, 4345787.
  Taurine => 5-L-Glutamyl-taurine. (5-L-Glutamyl)-peptide + Taurine <=> Peptide + 5-L-Glutamyl-taurine (R01687, EC 2.3.2.2). Catalysed by gamma-glutamyltranspeptidase / glutathione hydrolase / leukotriene-C4 hydrolase: 4324525, 4324526, 4336033.
  3-Sulfino-L-alanine => Hypotaurine. 3-Sulfino-L-alanine <=> Hypotaurine + CO2 (R02466, EC 4.1.1.15). Catalysed by glutamate decarboxylase: 4332184, 4333932, 4335973, 4335977, 4345787.
  Hypotaurine => Taurine. Hypotaurine + NADPH + H+ + Oxygen <=> Taurine + NADP+ + H2O (R12959, EC 1.8.1.-). Catalysed by dimethylaniline monooxygenase (N-oxide forming) / hypotaurine monooxygenase: 107275877, 4335203, 4340424, 4347775, 4347776, 4347777, 9267722.

[Compounds on the reference map, across all species]
Pyruvate; Acetyl-CoA; L-Glutamate; 2-Oxoglutarate; Acetate; L-Alanine; Acetaldehyde; Sulfite; L-Cysteine; Acetyl phosphate; Taurine; L-Cysteate; Hypotaurine; Sulfoacetaldehyde; 3-Sulfino-L-alanine; Cysteamine; Taurocyamine; N-Phosphotaurocyamine; Taurocholate; 2-Hydroxyethanesulfonate; 5-L-Glutamyl-taurine; Aminoacetaldehyde; Sulfoacetate; Sulfoacetyl-CoA

[Related pathways]
  Cysteine and methionine metabolism; Cyanoamino acid metabolism; Glutathione metabolism; Pyruvate metabolism; Sulfur metabolism

[References]
  Cook AM and Denger K. Dissimilation of the C2 sulfonates. Arch Microbiol 179:1-6 (2002) doi:10.1007/s00203-002-0497-0
  Laue H and Cook AM. Biochemical and molecular characterization of taurine:pyruvate aminotransferase from the anaerobe Bilophila wadsworthia. Eur J Biochem 267:6841-8 (2000) doi:10.1046/j.1432-1033.2000.01782.x
  Ruff J et al. Sulphoacetaldehyde acetyltransferase yields acetyl phosphate: purification from Alcaligenes defragrans and gene clusters in taurine degradation. Biochem J 369:275-85 (2003) doi:10.1042/BJ20021455
  Bruggemann C et al. Enzymes and genes of taurine and isethionate dissimilation in Paracoccus denitrificans. Microbiology 150:805-16 (2004) doi:10.1099/mic.0.26795-0
  Denger K et al. Sulfoacetate generated by Rhodopseudomonas palustris from taurine. Arch Microbiol 182:254-8 (2004) doi:10.1007/s00203-004-0678-0
  Denger K et al. Rhodococcus opacus expresses the xsc gene to utilize taurine as a carbon source or as a nitrogen source but not as a sulfur source. Microbiology 150:1859-67 (2004) doi:10.1099/mic.0.27077-0
  Styp von Rekowski K et al. Isethionate as a product from taurine during nitrogen-limited growth of Klebsiella oxytoca TauN1. Arch Microbiol 183:325-30 (2005) doi:10.1007/s00203-005-0776-7
  Jacobsen JG and Smith LH. Biochemistry and physiology of taurine and taurine derivatives. Physiol Rev 48:424-511 (1968) PMID:4297098
